Phospholipid metabolism in Lichenibacterium minor

Class: Lipid metabolism. Proteins placed by automatic annotation (unreviewed entries).

Member: acyl phosphate:glycerol-3-phosphate acyltransferase (EC 2.3.1.275). Genes: plsY (D3273_11695, A0A4Q2U5C3)
  an acyl phosphate + sn-glycerol 3-phosphate = a 1-acyl-sn-glycero-3-phosphate + phosphate [RHEA:34075]
Member: phosphate acyltransferase (EC 2.3.1.274). Genes: plsX (D3273_13665, A0A4Q2U8V5)
  a fatty acyl-[ACP] + phosphate = an acyl phosphate + holo-[ACP] [RHEA:42292]
